One subsystem of AGORA2 Prevotella salivae DSM 15606, a genome-scale metabolic model of Prevotella salivae DSM 15606, version 2.01: 13 reactions and 13 genes.
Reactions are grouped by the subsystem they have in other AGORA2 strains.

reaction | equation | compartment | EC | gene rule | PMID
arabinose-5-phosphate isomerase | D-ribulose 5-phosphate(2-) <-> D-Arabinose 5-phosphate | cytoplasm | 5.3.1.13 | 888832.3.peg.2523 | -
altronate hydrolase | D-Altronate -> 2-Dehydro-3-deoxy-D-gluconate + Water | cytoplasm | 4.2.1.7 | 888832.3.peg.2068 | -
2-dehydro-3-deoxygluconokinase | 2-Dehydro-3-deoxy-D-gluconate + ATP -> 2-Dehydro-3-deoxy-D-gluconate 6-phosphate + ADP + proton | cytoplasm | 2.7.1.178, 2.7.1.45 | 888832.3.peg.2135 or 888832.3.peg.491 | -
L-arabinose isomerase | L-arabinose <-> L-Ribulose | cytoplasm | 5.3.1.4 | 888832.3.peg.860 | -
glucuronate isomerase (D-glucuronate) | D-glucuronate <-> D-Fructuronate | cytoplasm | 5.3.1.12 | 888832.3.peg.2418 | -
Mannonate oxidoreductase | D-Mannonate + Nicotinamide adenine dinucleotide <-> D-Fructuronate + proton + Nicotinamide adenine dinucleotide - reduced | cytoplasm | 1.1.1.57 | 888832.3.peg.1322 | -
glucuronate isomerase (D-galacturonate) | D-Galacturonate <-> D-Tagaturonate | cytoplasm | 5.3.1.12 | 888832.3.peg.2418 | -
tagaturonate reductase | D-Altronate + Nicotinamide adenine dinucleotide <-> proton + Nicotinamide adenine dinucleotide - reduced + D-Tagaturonate | cytoplasm | 1.1.1.58 | 888832.3.peg.1520 | -
D-mannonate hydrolyase | D-Mannonate -> 2-Dehydro-3-deoxy-D-gluconate + Water | cytoplasm | 4.2.1.8 | 888832.3.peg.1323 | -
L-ribulose-5-phosphate 3-epimerase | L-Ribulose 5-phosphate <-> L-Xylulose 5-phosphate | cytoplasm | - | 888832.3.2555_38.peg | -
L-ribulose-phosphate 4-epimerase | L-Ribulose 5-phosphate <-> D-xylulose 5-phosphate(2-) | cytoplasm | 5.1.3.4 | 888832.3.peg.861 | -
UDPglucoseNAD+ oxidoreductase | Water + 2 Nicotinamide adenine dinucleotide + UDPglucose <-> 3 proton + 2 Nicotinamide adenine dinucleotide - reduced + UDP-D-glucuronate | cytoplasm | 1.1.1.22 | 888832.3.peg.2364 or 888832.3.peg.2683 | -
xylose isomerase | aldehydo-D-xylose <-> D-xylulose | cytoplasm | 5.3.1.5 | - | -

Genes: 888832.3.peg.2523, 888832.3.peg.2068, 888832.3.peg.860, 888832.3.peg.2135, 888832.3.peg.491, 888832.3.peg.2418, 888832.3.peg.1322, 888832.3.peg.1323, 888832.3.2555_38.peg, 888832.3.peg.861, 888832.3.peg.1520, 888832.3.peg.2364, 888832.3.peg.2683

Subsystem: Pentose and glucuronate interconversions